# Enzyme classification > EC_3 hydrolases > EC_3.5 hydrolase acting on carbon-nitrogen bond, other than peptide bond

Organism: Ceratophyllum demersum
Source: MapMan bin assignment (PLAZA 5.0)

Genes assigned to this bin (5):
CDE04G1787, CDE02G4314, CDE04G3151, CDE10G1233, CDE01G0635

Identifier: 50.3.5
Parent bin: Enzyme classification > EC_3 hydrolases
